1,4-dihydroxy-2-naphthoate biosynthesis in Pseudonocardia alni

Class: Quinol/quinone metabolism. Proteins placed by automatic annotation (unreviewed entries).

Sub-pathway: 1,4-dihydroxy-2-naphthoate from chorismate
Step 2 of 7: 2-succinyl-5-enolpyruvyl-6-hydroxy-3-cyclohexene-1-carboxylic-acid synthase (EC 2.2.1.9). Genes: menD (HDA37_003736, A0A852W7U9)
  isochorismate + 2-oxoglutarate + H(+) = 5-enolpyruvoyl-6-hydroxy-2-succinyl-cyclohex-3-ene-1-carboxylate + CO2 [RHEA:25593]
Step 4 of 7: o-succinylbenzoate synthase (EC 4.2.1.113). Genes: menC (HDA37_001754, A0A852VZ05)
  (1R,6R)-6-hydroxy-2-succinyl-cyclohexa-2,4-diene-1-carboxylate = 2-succinylbenzoate + H2O [RHEA:10196]
Step 6 of 7: 1,4-dihydroxy-2-naphthoyl-CoA synthase (EC 4.1.3.36). Genes: menB (HDA37_003727, A0A852WDJ6)
  2-succinylbenzoyl-CoA + H(+) = 1,4-dihydroxy-2-naphthoyl-CoA + H2O [RHEA:26562]
